Fructose and mannose metabolism in Pacificimonas flava JLT2015
Subsystem of EMBL GEMs Pacificimonas flava JLT2015, a genome-scale metabolic model of Pacificimonas flava JLT2015. It holds 3 reactions and 1 gene.
The model file names no subsystems; reactions are grouped by the subsystem or pathway that their identifiers have in BiGG, VMH, KEGG or MetaCyc, so a group may be only a fragment of its pathway.

- D-Fructose 1-phosphate <-> Dihydroxyacetone phosphate + D-Glyceraldehyde in the cytosol. D Fructose 1 phosphate D glyceraldehyde 3 phosphate lyase (EC 4.1.2.13), no gene assigned.
- GTP + H+ + D-Mannose 1-phosphate -> GDP-D-mannose + Diphosphate in the cytosol. Mannose 1 phosphate guanylyltransferase (EC 2.7.7.13), encoded by WP_078056271.1.
- NAD+ + D-Sorbitol -> D-Fructose + H+ + NADH in the cytosol. D sorbitol dehydrogenase  D fructose producing (EC 1.1.1.15), no gene assigned.